1-deoxy-D-xylulose 5-phosphate biosynthesis in Acidithiobacillus ferrooxidans ATCC 23270

Class: Metabolic intermediate biosynthesis. Proteins placed by automatic annotation (unreviewed entries).

Sub-pathway: 1-deoxy-D-xylulose 5-phosphate from D-glyceraldehyde 3-phosphate and pyruvate
Step 1 of 1: 1-deoxy-D-xylulose-5-phosphate synthase (EC 2.2.1.7). Genes: dxs (AFE_1974, B7JC69)
  D-glyceraldehyde 3-phosphate + pyruvate + H(+) = 1-deoxy-D-xylulose 5-phosphate + CO2 [RHEA:12605]
